Pyrimidine biosynthesis in Carboxydocella thermautotrophica 41

Genome GCA_003054495.1 (Clostridia); 9 of 10 orthologous groups present.

- PyrB, Asparta (COG0540; Hte carbamoyltransferase, catalytic subunit): CTH_1107 (AVX30704.1, 311 aa)
- AllB, Dihydroorotase (COG0044; EC 3.5.2.3): CTH_1108 (AVX30705.1, 428 aa)
  (S)-dihydroorotate + H2O = N-carbamoyl-L-aspartate + H(+)
- PyrD, Dihydroorotate dehydrogenase (COG0167; EC 1.3.5.2): CTH_1112 (AVX30709.1, 309 aa)
  (S)-dihydroorotate + a quinone = orotate + a quinol
- PyrE, Orotate phosphoribosyltransferase (COG0461; EC 2.4.2.10): CTH_1114 (AVX30711.1, 193 aa)
  orotidine 5'-phosphate + diphosphate = orotate + 5-phospho-alpha-D-ribose 1-diphosphate
- PyrF, Orotidine-5'-phosphate decarboxylase (COG0284; EC 4.1.1.23): CTH_1113 (AVX30710.1, 245 aa)
  orotidine 5'-phosphate + H(+) = UMP + CO2
- Adk, Adenylate kinase (COG0563; EC 2.7.4.3): CTH_1658 (AVX31234.1, 214 aa)
  AMP + ATP = 2 ADP
- PyrH, Uridylate kinase (COG0528; EC 2.7.4.22): CTH_1577 (AVX31156.1, 242 aa)
  UMP + ATP = UDP + ADP
- Ndk, Nucleoside diphosphate kinase (COG0105; EC 2.7.4.6): CTH_0090 (AVX29717.1, 149 aa)
  (1) a ribonucleoside 5'-diphosphate + ATP = a ribonucleoside 5'-triphosphate + ADP. (2) a 2'-deoxyribonucleoside 5'-diphosphate + ATP = a 2'-deoxyribonucleoside 5'-triphosphate + ADP
- PyrG, CTP synthase (UTP-ammonia lyase) (COG0504; EC 6.3.4.2): CTH_0320 (AVX29929.1, 531 aa)
  UTP + L-glutamine + ATP + H2O = CTP + L-glutamate + ADP + phosphate + 2 H(+)
Not found in this genome: PyrC (COG0418)
